Organism: Bifidobacterium felsineum. Proteins placed by automatic annotation (unreviewed entries).

Member: glucose-6-phosphate isomerase (EC 5.3.1.9). Genes: pgi (CSQ86_08005, A0A2M9HIM5)
  alpha-D-glucose 6-phosphate = beta-D-fructose 6-phosphate [RHEA:11816]
Member: triose-phosphate isomerase (EC 5.3.1.1). Genes: tpiA (CSQ86_04935, A0A2M9HK98)
  D-glyceraldehyde 3-phosphate = dihydroxyacetone phosphate [RHEA:18585]

Pathway: gluconeogenesis (carbohydrate biosynthesis) in Bifidobacterium felsineum.
